Organism: Chryseobacterium indologenes AA5, genome GCF_002025665.1 (Bacteroidota); 2 of 3 orthologous groups of one pathway present.

- LipA, Lipoate synthase (COG0320; EC 2.8.1.8): BUE84_RS05415 (WP_034692098.1, 288 aa)
  [[Fe-S] cluster scaffold protein carrying a second [4Fe-4S](2+) cluster] + N(6)-octanoyl-L-lysyl-[protein] + 2 oxidized [2Fe-2S]-[ferredoxin] + 2 S-adenosyl-L-methionine + 4 H(+) = [[Fe-S] cluster scaffold protein] + N(6)-[(R)-dihydrolipoyl]-L-lysyl-[protein] + 4 Fe(3+) + 2 hydrogen sulfide + 2 5'-deoxyadenosine + 2 L-methionine + 2 reduced [2Fe-2S]-[ferredoxin]
- LipB, Lipoate-protein ligase B (COG0321; EC 2.3.1.181): BUE84_RS07510 (WP_079241098.1, 242 aa)
  octanoyl-[ACP] + L-lysyl-[protein] = N(6)-octanoyl-L-lysyl-[protein] + holo-[ACP] + H(+)
Not found in this genome: LplA (COG0095)

Pathway or system: Lipoate biosynthesis.
